Pentose phosphate pathway in Mycobacterium bohemicum DSM 44277
Subsystem of EMBL GEMs Mycobacterium bohemicum DSM 44277, a genome-scale metabolic model of Mycobacterium bohemicum DSM 44277. It holds 9 reactions and 10 genes.
The model file names no subsystems; reactions are grouped by the subsystem or pathway that their identifiers have in BiGG, VMH, KEGG or MetaCyc, so a group may be only a fragment of its pathway.

reaction | equation | compartment | EC | gene rule | PMID
Sedoheptulose 1,7-bisphosphate D-glyceraldehyde-3-phosphate-lyase | Sedoheptulose 1,7-bisphosphate <=> Dihydroxyacetone phosphate + D-Erythrose 4-phosphate | cytosol | 4.1.2.13 | WP_085179854.1 | -
Transaldolase | Glyceraldehyde 3-phosphate + Sedoheptulose 7-phosphate <=> D-Erythrose 4-phosphate + D-Fructose 6-phosphate | cytosol | 2.2.1.2 | WP_085179959.1 | -
Transketolase | D-Erythrose 4-phosphate + D-Xylulose 5-phosphate <=> D-Fructose 6-phosphate + Glyceraldehyde 3-phosphate | cytosol | 2.2.1.1 | WP_085179960.1 | -
Transketolase | Alpha-D-Ribose 5-phosphate + D-Xylulose 5-phosphate <=> Glyceraldehyde 3-phosphate + Sedoheptulose 7-phosphate | cytosol | 2.2.1.1 | WP_085179960.1 | -
Glucose 6-phosphate dehydrogenase | D-Glucose 6-phosphate + Nicotinamide adenine dinucleotide phosphate <=> 6-phospho-D-glucono-1,5-lactone + H+ + Nicotinamide adenine dinucleotide phosphate - reduced | cytosol | 1.1.1.49 | WP_085179958.1 or WP_085180494.1 | -
6-phosphogluconolactonase | 6-phospho-D-glucono-1,5-lactone + H2O => 6-Phospho-D-gluconate + H+ | cytosol | 3.1.1.31 | WP_085179957.1 | -
Phosphogluconate dehydrogenase | 6-Phospho-D-gluconate + Nicotinamide adenine dinucleotide phosphate => CO2 + Nicotinamide adenine dinucleotide phosphate - reduced + D-Ribulose 5-phosphate | cytosol | 1.1.1.44 | WP_085180492.1 or WP_085182399.1 | -
Ribulose 5-phosphate 3-epimerase | D-Ribulose 5-phosphate <=> D-Xylulose 5-phosphate | cytosol | 5.1.3.1 | WP_085180010.1 | -
Ribose-5-phosphate isomerase | Alpha-D-Ribose 5-phosphate <=> D-Ribulose 5-phosphate | cytosol | 5.3.1.6 | WP_090349943.1 | -

Genes: WP_085179854.1, WP_085179958.1, WP_085180494.1, WP_085180492.1, WP_085182399.1, WP_085179957.1, WP_085180010.1, WP_090349943.1, WP_085179959.1, WP_085179960.1